Protein biosynthesis > ribosome biogenesis > small ribosomal subunit (SSU) > SSU processome > pre-40S ribosomal subunit nuclear assembly
Acer truncatum, MapMan bin assignment (PLAZA 5.0)

Identifier: 17.1.3.2.1
Parent bin: Protein biosynthesis > ribosome biogenesis > small ribosomal subunit (SSU) > SSU processome
Child terms with annotated genes: Protein biosynthesis > ribosome biogenesis > small ribosomal subunit (SSU) > SSU processome > pre-40S ribosomal subunit nuclear assembly > MPP10 module (5); Protein biosynthesis > ribosome biogenesis > small ribosomal subunit (SSU) > SSU processome > pre-40S ribosomal subunit nuclear assembly > assembly factor (UTP7) (1); Protein biosynthesis > ribosome biogenesis > small ribosomal subunit (SSU) > SSU processome > pre-40S ribosomal subunit nuclear assembly > assembly factor (UTP14) (2); Protein biosynthesis > ribosome biogenesis > small ribosomal subunit (SSU) > SSU processome > pre-40S ribosomal subunit nuclear assembly > assembly factor (UTP11) (1); Protein biosynthesis > ribosome biogenesis > small ribosomal subunit (SSU) > SSU processome > pre-40S ribosomal subunit nuclear assembly > assembly factor (NOC4) (2); Protein biosynthesis > ribosome biogenesis > small ribosomal subunit (SSU) > SSU processome > pre-40S ribosomal subunit nuclear assembly > assembly factor (SWA3/RH36) (1); Protein biosynthesis > ribosome biogenesis > small ribosomal subunit (SSU) > SSU processome > pre-40S ribosomal subunit nuclear assembly > assembly factor (FAP7) (1); Protein biosynthesis > ribosome biogenesis > small ribosomal subunit (SSU) > SSU processome > pre-40S ribosomal subunit nuclear assembly > UtpA module (3); Protein biosynthesis > ribosome biogenesis > small ribosomal subunit (SSU) > SSU processome > pre-40S ribosomal subunit nuclear assembly > UtpB module (5); Protein biosynthesis > ribosome biogenesis > small ribosomal subunit (SSU) > SSU processome > pre-40S ribosomal subunit nuclear assembly > UtpC module (2); Protein biosynthesis > ribosome biogenesis > small ribosomal subunit (SSU) > SSU processome > pre-40S ribosomal subunit nuclear assembly > assembly factor (ENP1) (3); Protein biosynthesis > ribosome biogenesis > small ribosomal subunit (SSU) > SSU processome > pre-40S ribosomal subunit nuclear assembly > assembly factor (UTP2/NOP14) (1); Protein biosynthesis > ribosome biogenesis > small ribosomal subunit (SSU) > SSU processome > pre-40S ribosomal subunit nuclear assembly > assembly factor (Sof1) (1); Protein biosynthesis > ribosome biogenesis > small ribosomal subunit (SSU) > SSU processome > pre-40S ribosomal subunit nuclear assembly > assembly factor (Rrp9/YAO1) (1); Protein biosynthesis > ribosome biogenesis > small ribosomal subunit (SSU) > SSU processome > pre-40S ribosomal subunit nuclear assembly > assembly factor (RRP5) (1)

Protein biosynthesis > ribosome biogenesis > small ribosomal subunit (SSU) > SSU processome > pre-40S ribosomal subunit nuclear assembly > MPP10 module (5):
- Atru.chr5.3325
- Atru.chr12.814
- Atru.chr9.2495
- Atru.chr8.1447
- Atru.chr3.2871

Protein biosynthesis > ribosome biogenesis > small ribosomal subunit (SSU) > SSU processome > pre-40S ribosomal subunit nuclear assembly > assembly factor (UTP7) (1):
- Atru.chr13.2088

Protein biosynthesis > ribosome biogenesis > small ribosomal subunit (SSU) > SSU processome > pre-40S ribosomal subunit nuclear assembly > assembly factor (UTP14) (2):
- Atru.chr5.2474
- Atru.chr3.2809

Protein biosynthesis > ribosome biogenesis > small ribosomal subunit (SSU) > SSU processome > pre-40S ribosomal subunit nuclear assembly > assembly factor (UTP11) (1):
Atru.chr2.471

Protein biosynthesis > ribosome biogenesis > small ribosomal subunit (SSU) > SSU processome > pre-40S ribosomal subunit nuclear assembly > assembly factor (NOC4) (2):
Atru.chr3.3247, Atru.chr5.3556

Protein biosynthesis > ribosome biogenesis > small ribosomal subunit (SSU) > SSU processome > pre-40S ribosomal subunit nuclear assembly > assembly factor (SWA3/RH36) (1):
- Atru.BG.157.p

Protein biosynthesis > ribosome biogenesis > small ribosomal subunit (SSU) > SSU processome > pre-40S ribosomal subunit nuclear assembly > assembly factor (FAP7) (1):
- Atru.chr3.3690

Protein biosynthesis > ribosome biogenesis > small ribosomal subunit (SSU) > SSU processome > pre-40S ribosomal subunit nuclear assembly > UtpA module (3):
Atru.chr1.904, Atru.chr13.849, Atru.chr5.1295

Protein biosynthesis > ribosome biogenesis > small ribosomal subunit (SSU) > SSU processome > pre-40S ribosomal subunit nuclear assembly > UtpB module (5):
- Atru.chr10.1077
- Atru.chr5.1578
- Atru.chr7.1011
- Atru.chr8.1745
- Atru.chr10.2252

Protein biosynthesis > ribosome biogenesis > small ribosomal subunit (SSU) > SSU processome > pre-40S ribosomal subunit nuclear assembly > UtpC module (2):
Atru.chr3.583, Atru.chr11.1725

Protein biosynthesis > ribosome biogenesis > small ribosomal subunit (SSU) > SSU processome > pre-40S ribosomal subunit nuclear assembly > assembly factor (ENP1) (3):
- Atru.chr3.2262
- Atru.chr3.2268
- Atru.chr3.3291

Protein biosynthesis > ribosome biogenesis > small ribosomal subunit (SSU) > SSU processome > pre-40S ribosomal subunit nuclear assembly > assembly factor (UTP2/NOP14) (1):
Atru.BG.298.p

Protein biosynthesis > ribosome biogenesis > small ribosomal subunit (SSU) > SSU processome > pre-40S ribosomal subunit nuclear assembly > assembly factor (Sof1) (1):
Atru.chr6.2875

Protein biosynthesis > ribosome biogenesis > small ribosomal subunit (SSU) > SSU processome > pre-40S ribosomal subunit nuclear assembly > assembly factor (Rrp9/YAO1) (1):
Atru.chr10.888

Protein biosynthesis > ribosome biogenesis > small ribosomal subunit (SSU) > SSU processome > pre-40S ribosomal subunit nuclear assembly > assembly factor (RRP5) (1):
- Atru.chr8.1220
